Organism: Marchantia polymorpha
Source: MapMan bin assignment (PLAZA 5.0)

Genes assigned to this bin (1):
- Mapoly0005s0006

MapMan bin: Protein biosynthesis > translation initiation > mRNA loading > eIF4F mRNA unwinding complex > component eIF4E
Identifier: 17.4.2.3.1
Parent bin: Protein biosynthesis > translation initiation > mRNA loading > eIF4F mRNA unwinding complex
